TRNA-queuosine biosynthesis in Maribacter hydrothermalis

Class: tRNA modification. Proteins placed by automatic annotation (unreviewed entries).

Member: tRNA-guanosine(34) preQ1 transglycosylase (EC 2.4.2.29). Genes: tgt (A9200_09945, A0A1B7Z203)
  7-aminomethyl-7-carbaguanine + guanosine(34) in tRNA = 7-aminomethyl-7-carbaguanosine(34) in tRNA + guanine [RHEA:24104]
Member: S-adenosylmethionine:tRNA ribosyltransferase-isomerase (EC 2.4.99.17). Genes: queA (A9200_12735, A0A1B7ZE45)
  7-aminomethyl-7-carbaguanosine(34) in tRNA + S-adenosyl-L-methionine = epoxyqueuosine(34) in tRNA + adenine + L-methionine + 2 H(+) [RHEA:32155]
Member: epoxyqueuosine reductase (EC 1.17.99.6). Genes: queG (A9200_02700, A0A1B7ZFU0)
  epoxyqueuosine(34) in tRNA + AH2 = queuosine(34) in tRNA + A + H2O [RHEA:32159]
